# RNA biosynthesis > transcriptional regulation > transcription factor (GeBP)

Organism: Tarenaya hassleriana
Source: MapMan bin assignment (PLAZA 5.0)

Genes assigned to this bin (9):
THA.LOC104805998, THA.LOC104809520, THA.LOC104823638, THA.LOC104802821, THA.LOC104820088, THA.LOC104822871, THA.LOC104805808, THA.LOC104808501, THA.LOC104805805

Identifier: 15.5.28
Parent bin: RNA biosynthesis > transcriptional regulation
